Carbohydrate-active enzymes of one genome, by CAZy family (locus or protein name [GenBank protein]).
Glycoside Hydrolases (GH) in 4 proteins; GlycosylTransferases (GT) in 27 proteins; Carbohydrate Esterases (CE) in 1 proteins; Carbohydrate-Binding Modules (CBM) in 1 proteins

GH23
  Cla_0719 [ACM64048.1]
GH23+CBM50
  Cla_0654 [ACM63983.1]
GHnc
  Cla_0055 [ACM63422.1]
  Cla_0014 [ACM63382.1]
GT2
  Cla_1241 [ACM64561.1]
  Cla_1242 [ACM64562.1]
  Cla_1244 [ACM64564.1]
  Cla_1227 (WaaV) [ACM64548.1]
  Cla_1240 [ACM64560.1]
GT2+GT2
  Cla_1245 [ACM64565.1]
GT4
  Cla_1251 (PglH) [ACM64571.1]
  Cla_1252 (PglJ) [ACM64572.1]
  Cla_0297 [ACM63659.2]
  Cla_1254 (PglA) [ACM64574.1]
GT9
  Cla_1226 (WaaF) [ACM64547.1]
  Cla_1247 (WaaC) [ACM64567.1]
GT19
  Cla_1373 (LpxB) [ACM64688.1]
  CLA_1372 (LpxB) [ACM64687.2]
GT28
  Cla_0748 (MurG) [ACM64076.1]
GT30
  Cla_0999 (KdtA) [ACM64322.1]
GT32
  Cla_1243 [ACM64563.1]
GT51
  Cla_1074 (PbpA) [ACM64396.1]
  Cla_1500 (Pbpc2) [ACM64804.1]
  CLA_1499 (PbpB) [ACM64803.2]
GT66
  Undecaprenyl-diphosphooligosaccharide--protein glycotransferase (PglB;Cla_1253) [ACM64573.1]
GT107+GT107
  Cla_0318 (KpsC) [ACM63678.1]
GT119
  CLA_0608 (RodA) [ACM63937.1]
  CLA_0591 (FtsW) [ACM63924.1]
GTnc
  Cla_0642 [ACM63971.1]
  Cla_1321 (PseG) [ACM64636.1]
  CLA_1320 (PseG) [ACM64635.2]
CE11
  Cla_0218 (LpxC) [ACM63581.1]

Name of this entry: Campylobacter lari RM2100.